A KEGG organism pathway
Organism: Streptomyces deccanensis (Prokaryotes > Bacteria > Actinomycetota > Streptomyces)
Genes are placed on KEGG's reference pathway by orthology. The organism may not use every step.

Reaction sequence 1 (genes listed for only part of it):
Step 1: GTP => Formamidopyrimidine nucleoside triphosphate. GTP + H2O <=> Formamidopyrimidine nucleoside triphosphate (R00428, EC 3.5.4.16). Catalysed by GTP cyclohydrolase IA: folE (L3078_26630).
Step 2: Formamidopyrimidine nucleoside triphosphate => 2,5-Diaminopyrimidine nucleoside triphosphate. Formamidopyrimidine nucleoside triphosphate + H2O <=> 2,5-Diaminopyrimidine nucleoside triphosphate + Formate (R05046, EC 3.5.4.16). Catalysed by GTP cyclohydrolase IA: folE.
Step 3: 2,5-Diaminopyrimidine nucleoside triphosphate <=> 2,5-Diamino-6-(5'-triphosphoryl-3',4'-trihydroxy-2'-oxopentyl)-amino-4-oxopyrimidine (R05048, EC 3.5.4.16). Catalysed by GTP cyclohydrolase IA: folE.
Step 4: 2,5-Diamino-6-(5'-triphosphoryl-3',4'-trihydroxy-2'-oxopentyl)-amino-4-oxopyrimidine => 7,8-Dihydroneopterin 3'-triphosphate. 7,8-Dihydroneopterin 3'-triphosphate + H2O <=> 2,5-Diamino-6-(5'-triphosphoryl-3',4'-trihydroxy-2'-oxopentyl)-amino-4-oxopyrimidine (R04639, EC 3.5.4.16). Catalysed by GTP cyclohydrolase IA: folE.
Step 5: 7,8-Dihydroneopterin 3'-triphosphate => Dihydroneopterin phosphate. Reaction R04638. No gene is listed for this step.
Step 6: Dihydroneopterin phosphate => 7,8-Dihydroneopterin. Reaction R04621. No gene is listed for this step.
- Alternative to steps 5-6: 7,8-Dihydroneopterin 3'-triphosphate => 7,8-Dihydroneopterin. 7,8-Dihydroneopterin 3'-triphosphate + 3 H2O <=> 7,8-Dihydroneopterin + 3 Orthophosphate (R04620, EC 3.1.3.1). Catalysed by alkaline phosphatase D: L3078_12180, L3078_13330, L3078_07485.
Step 7: 7,8-Dihydroneopterin => 6-(Hydroxymethyl)-7,8-dihydropterin. 7,8-Dihydroneopterin <=> Glycolaldehyde + 6-(Hydroxymethyl)-7,8-dihydropterin (R03504, EC 4.1.2.25). Catalysed by 7,8-dihydroneopterin aldolase/epimerase/oxygenase: folB (L3078_26645).
Step 8: 6-(Hydroxymethyl)-7,8-dihydropterin => 6-Hydroxymethyl-7,8-dihydropterin diphosphate. ATP + 6-(Hydroxymethyl)-7,8-dihydropterin <=> AMP + 6-Hydroxymethyl-7,8-dihydropterin diphosphate (R03503, EC 2.7.6.3). Catalysed by 2-amino-4-hydroxy-6-hydroxymethyldihydropteridine diphosphokinase: folK (L3078_26650).
Step 9: From the product of step 7: 6-(Hydroxymethyl)-7,8-dihydropterin => Dihydropteroate. 6-(Hydroxymethyl)-7,8-dihydropterin + 4-Aminobenzoate <=> Dihydropteroate + H2O (R03066, EC 2.5.1.15). Catalysed by dihydropteroate synthase: folP (L3078_26635), folP (L3078_30175).
Step 10: From the product of step 8: 6-Hydroxymethyl-7,8-dihydropterin diphosphate => Dihydropteroate. 6-Hydroxymethyl-7,8-dihydropterin diphosphate + 4-Aminobenzoate <=> Diphosphate + Dihydropteroate (R03067, EC 2.5.1.15). Catalysed by dihydropteroate synthase: folP.
Step 11: Dihydropteroate => Dihydrofolate. ATP + Dihydropteroate + L-Glutamate <=> ADP + Orthophosphate + Dihydrofolate (R02237, EC 6.3.2.12, 6.3.2.17). Catalysed by dihydrofolate synthase / folylpolyglutamate synthase: L3078_15750.
Step 12: Dihydrofolate <=> Tetrahydrofolate. Reaction R00936 or R00939. No gene is listed for this step.

Reaction sequence 2 (genes listed for only part of it):
Step 1: GTP => (8S)-3',8-Cyclo-7,8-dihydroguanosine 5'-triphosphate. GTP + S-Adenosyl-L-methionine + Reduced acceptor <=> (8S)-3',8-Cyclo-7,8-dihydroguanosine 5'-triphosphate + 5'-Deoxyadenosine + L-Methionine + Acceptor (R09394, EC 4.1.99.22). Catalysed by GTP 3',8-cyclase: moaA (L3078_10525), L3078_17425.
Step 2: (8S)-3',8-Cyclo-7,8-dihydroguanosine 5'-triphosphate => Precursor Z. (8S)-3',8-Cyclo-7,8-dihydroguanosine 5'-triphosphate + H2O <=> Precursor Z + Diphosphate (R11372, EC 4.6.1.17). Catalysed by cyclic pyranopterin monophosphate synthase: moaC (L3078_19330).
Step 3: Precursor Z => Molybdopterin. Precursor Z + 2 Thiocarboxy-[sulfur-carrier protein] <=> Molybdopterin + 2 Sulfur-carrier protein (R09395, EC 2.8.1.12). Catalysed by molybdopterin synthase catalytic subunit: L3078_30475.
Step 4: Molybdopterin => Adenylated molybdopterin. Reaction R09726. No gene is listed for this step.
Step 5: Adenylated molybdopterin => Molybdoenzyme molybdenum cofactor. Adenylated molybdopterin + Molybdate <=> Molybdoenzyme molybdenum cofactor + AMP + H2O (R09735, EC 2.10.1.1). Catalysed by molybdopterin molybdotransferase: L3078_19335, L3078_23255.

Further reactions:
- GTP => 2,5-Diamino-6-(5-phospho-D-ribosylamino)pyrimidin-4(3H)-one. GTP + 4 H2O <=> Formate + 2,5-Diamino-6-(5-phospho-D-ribosylamino)pyrimidin-4(3H)-one + 2 Orthophosphate (R00425, EC 3.5.4.25). Catalysed by GTP cyclohydrolase II: L3078_21700; 3,4-dihydroxy 2-butanone 4-phosphate synthase / GTP cyclohydrolase II: L3078_08260, ribA (L3078_38365).
- 7,8-Dihydroneopterin => 7,8-Dihydroxanthopterin. 7,8-Dihydroneopterin + Oxygen <=> 7,8-Dihydroxanthopterin + Formate + Glycolaldehyde (R11037, EC 1.13.11.81). Catalysed by 7,8-dihydroneopterin aldolase/epimerase/oxygenase: folB.
- 7,8-Dihydroneopterin <=> 7,8-Dihydromonapterin (R11073, EC 5.1.99.8). Catalysed by 7,8-dihydroneopterin aldolase/epimerase/oxygenase: folB.
- Tetrahydrofolate <=> THF-L-glutamate. ATP + Tetrahydrofolate + L-Glutamate <=> ADP + Orthophosphate + THF-L-glutamate (R00942, EC 6.3.2.17). Catalysed by dihydrofolate synthase / folylpolyglutamate synthase: L3078_15750.
- 4a-Hydroxytetrahydrobiopterin => Dihydrobiopterin. 4a-Hydroxytetrahydrobiopterin <=> Dihydrobiopterin + H2O (R04734, EC 4.2.1.96). Catalysed by 4a-hydroxytetrahydrobiopterin dehydratase: L3078_37845.
- Chorismate => 4-Amino-4-deoxychorismate. Chorismate + L-Glutamine <=> 4-Amino-4-deoxychorismate + L-Glutamate (R01716, EC 2.6.1.85). Catalysed by para-aminobenzoate synthetase component II: L3078_23115; para-aminobenzoate synthetase component I: L3078_08775; para-aminobenzoate synthetase: pabB (L3078_41465).
- THF-polyglutamate <=> THF-polyglutamate. ATP + THF-polyglutamate(n) + L-Glutamate <=> ADP + Orthophosphate + THF-polyglutamate(n+1) (R04241, EC 6.3.2.17). Catalysed by dihydrofolate synthase / folylpolyglutamate synthase: L3078_15750.

This pathway is Folate biosynthesis - Streptomyces deccanensis.
KEGG pathway sdec00790
Class: Metabolism > Metabolism of cofactors and vitamins
